Clusters of the STRING functional association network
Organism: Streptomyces globisporus C-1027
Each line gives the genes, then the name.

WQO_RS01590, WQO_RS01595, WQO_RS01600, WQO_RS01605, WQO_RS01610, WQO_RS01615, WQO_RS03630, WQO_RS03640, WQO_RS03645, WQO_RS03650, WQO_RS31185, WQO_RS31190, WQO_RS31195, WQO_RS31200, WQO_RS31205 -> Carotenoid biosynthesis, and Prolycopene isomerase-like
hisS, thrS, pheT, pheS, tyrS, ileS, leuS, valS, argS, metG, aspS, WQO_RS20300, nrtL, proS -> tRNA aminoacylation for protein translation
WQO_RS01590, WQO_RS01595, WQO_RS01605, WQO_RS01615, WQO_RS03630, WQO_RS03645, WQO_RS03650 -> Carotenoid biosynthesis
WQO_RS31185, WQO_RS31190, WQO_RS31195, WQO_RS31200, WQO_RS31205 -> Prolycopene isomerase-like, and Fatty acid hydroxylase
WQO_RS06200, WQO_RS06205, WQO_RS06210, WQO_RS06215, WQO_RS28590 -> Domain of unknown function DUF202, and Steroid biosynthetic process
ileS, leuS, argS, metG, proS -> Aminoacyl-tRNA synthetase, class Ia, anticodon-binding
WQO_RS02625, WQO_RS02630, WQO_RS02635, WQO_RS04095, WQO_RS04100, WQO_RS25690, WQO_RS25695 -> Mixed, incl. Geranylgeranyl reductase family, and E-Z type HEAT repeats
WQO_RS02275, lnt, WQO_RS02285, WQO_RS02295, fxsA, WQO_RS04890 -> Mixed, incl. NADP catabolic process, and Apolipoprotein N-acyltransferase
WQO_RS00840, WQO_RS06105, WQO_RS06110, WQO_RS06115, WQO_RS06120, WQO_RS07170, WQO_RS07175, WQO_RS07185, WQO_RS07190, WQO_RS07295, WQO_RS09345, fbiA, fbiB, WQO_RS13955, fbiC, WQO_RS15535, rlmB, cysS, WQO_RS15550, WQO_RS18530, lxmJ, WQO_RS18550, WQO_RS18555, WQO_RS20600, WQO_RS20605, WQO_RS21590, WQO_RS22880, WQO_RS22890, WQO_RS22895, fbiD, WQO_RS27420, WQO_RS27425, WQO_RS27430, sepF-3, WQO_RS27440, WQO_RS27445, WQO_RS27450, WQO_RS27460, WQO_RS27465, WQO_RS28545, map-3, WQO_RS29105, WQO_RS29110, WQO_RS29115, WQO_RS29120, hydA, WQO_RS29135, WQO_RS29140, WQO_RS32270, WQO_RS32905, WQO_RS32915, WQO_RS32920 -> Mixed, incl. Luciferase-like domain, and FMN-binding split barrel
WQO_RS00840, WQO_RS06105, WQO_RS06110, WQO_RS06115, WQO_RS06120, WQO_RS07170, WQO_RS07175, WQO_RS07185, WQO_RS07190, WQO_RS09345, fbiA, fbiB, WQO_RS13955, fbiC, WQO_RS15535, rlmB, cysS, WQO_RS15550, WQO_RS18530, lxmJ, WQO_RS18550, WQO_RS18555, WQO_RS20600, WQO_RS20605, WQO_RS21590, WQO_RS22880, WQO_RS22890, WQO_RS22895, fbiD, WQO_RS28545, map-3, WQO_RS29105, WQO_RS29110, WQO_RS29115, WQO_RS29120, hydA, WQO_RS29135, WQO_RS29140, WQO_RS32270, WQO_RS32905, WQO_RS32915, WQO_RS32920 -> Mixed, incl. Luciferase-like domain, and FMN-binding split barrel
WQO_RS06105, WQO_RS06110, WQO_RS06115, WQO_RS06120, WQO_RS09345, fbiA, fbiB, fbiC, WQO_RS15535, rlmB, cysS, WQO_RS15550, WQO_RS18530, lxmJ, WQO_RS18550, WQO_RS18555, WQO_RS20600, WQO_RS20605, WQO_RS21590, fbiD, WQO_RS28545, map-3, WQO_RS29105, WQO_RS29110, WQO_RS29115, WQO_RS29120, hydA, WQO_RS29135, WQO_RS29140, WQO_RS32270 -> Mixed, incl. F420-0 metabolic process, and Luciferase-like domain
WQO_RS06105, WQO_RS06110, WQO_RS06115, WQO_RS06120, WQO_RS09345, fbiA, fbiB, fbiC, WQO_RS15535, rlmB, cysS, WQO_RS15550, WQO_RS18530, lxmJ, WQO_RS18550, WQO_RS18555, WQO_RS20600, WQO_RS20605, WQO_RS21590, fbiD, WQO_RS28545, WQO_RS32270 -> Mixed, incl. F420-0 metabolic process, and F420H(2)-dependent quinone reductase
WQO_RS09345, fbiA, fbiB, fbiC, WQO_RS18530, lxmJ, WQO_RS18550, WQO_RS18555, WQO_RS20600, WQO_RS20605, WQO_RS21590, fbiD, WQO_RS28545, WQO_RS32270 -> Mixed, incl. F420-0 metabolic process, and F420H(2)-dependent quinone reductase
WQO_RS09345, fbiA, fbiB, fbiC, fbiD, WQO_RS28545 -> F420-0 metabolic process, and Radical SAM superfamily
map-3, WQO_RS29105, WQO_RS29115, WQO_RS29120, hydA, WQO_RS29135, WQO_RS29140 -> Mixed, incl. Uracil/uridine/allantoin permease, and Protein initiator methionine removal
WQO_RS00840, WQO_RS13955, WQO_RS22880, WQO_RS22890, WQO_RS22895 -> Mixed, incl. Methyltransferase domain, and Acetyltransferase (GNAT) family
sepF-3, WQO_RS27440, WQO_RS27445, WQO_RS27450, WQO_RS27460, WQO_RS27465 -> Mixed, incl. Protein phosphatase 2A homologues, catalytic domain., and SepF-like superfamily
dhaL, WQO_RS00190, dhaK, WQO_RS01795, WQO_RS02965, glpK, WQO_RS04860, yczE, WQO_RS04870, WQO_RS04875, WQO_RS05555, WQO_RS05560, WQO_RS05565, WQO_RS05570, WQO_RS05770, WQO_RS05775, mycP, WQO_RS05785, WQO_05795, WQO_RS05795, WQO_RS05915, WQO_RS06035, WQO_RS06045, WQO_RS06050, glpK-2, WQO_RS06060, WQO_RS06065, WQO_RS06070, WQO_RS06595, WQO_RS07555, WQO_RS07560, WQO_RS07565, WQO_RS07570, WQO_RS07580, WQO_RS07780, WQO_RS12390, WQO_RS21790, gpsA, WQO_RS27135, WQO_RS27140, WQO_RS27565 -> Mixed, incl. Glycerolipid metabolism, and Glycerophospholipid metabolism
dhaL, WQO_RS00190, dhaK, WQO_RS01795, WQO_RS02965, glpK, WQO_RS05555, WQO_RS05560, WQO_RS05565, WQO_RS05570, WQO_RS05770, WQO_RS05775, mycP, WQO_RS05785, WQO_05795, WQO_RS05795, WQO_RS05915, WQO_RS06035, WQO_RS06045, WQO_RS06050, glpK-2, WQO_RS06060, WQO_RS06065, WQO_RS06070, WQO_RS06595, WQO_RS07780, WQO_RS12390, WQO_RS21790, gpsA, WQO_RS27135, WQO_RS27140, WQO_RS27565 -> Mixed, incl. Glycerolipid metabolism, and Aquaporin-like
dhaL, WQO_RS00190, dhaK, WQO_RS01795, WQO_RS02965, glpK, WQO_RS05555, WQO_RS05560, WQO_RS05565, WQO_RS05570, WQO_RS05915, WQO_RS06035, WQO_RS06045, WQO_RS06050, glpK-2, WQO_RS06060, WQO_RS06065, WQO_RS06070, WQO_RS06595, WQO_RS07780, WQO_RS12390, WQO_RS21790, gpsA, WQO_RS27565 -> Mixed, incl. Glycerolipid metabolism, and glycerol-3-phosphate dehydrogenase complex
dhaL, WQO_RS00190, dhaK, WQO_RS01795, WQO_RS02965, glpK, WQO_RS05915, WQO_RS06050, glpK-2, WQO_RS06060, WQO_RS06595, WQO_RS07780, WQO_RS12390, WQO_RS21790, gpsA, WQO_RS27565 -> Mixed, incl. glycerol-3-phosphate metabolic process, and Glycerone kinase activity
dhaL, WQO_RS00190, dhaK, WQO_RS01795, WQO_RS02965, glpK, WQO_RS06050, glpK-2, WQO_RS06060, WQO_RS07780, WQO_RS12390 -> Alditol metabolic process, and Aquaporin-like
glpK, WQO_RS06050, glpK-2, WQO_RS06060, WQO_RS07780, WQO_RS12390 -> glycerol-3-phosphate metabolic process, and Aquaporin-like
hisS, thrS, valS, aspS, WQO_RS20300 -> Aminoacyl-tRNA synthetase, class II, and tRNA synthetases class I (M)
dhaL, WQO_RS00190, dhaK, WQO_RS01795 -> Glycerone kinase activity
WQO_RS05915, WQO_RS06595, WQO_RS21790, gpsA, WQO_RS27565 -> glycerol-3-phosphate dehydrogenase complex, and Cytidylyltransferase-like
WQO_RS05770, WQO_RS05775, mycP, WQO_RS05785, WQO_05795 -> Mixed, incl. Aquaporin transporter, and Type VII secretion system peptidase S8A, mycosin
WQO_RS07555, WQO_RS07560, WQO_RS07565, WQO_RS07570, WQO_RS07580 -> Mixed, incl. EutQ-like cupin domain, and Methylated-DNA--protein-cysteine methyltransferase
WQO_RS00555, WQO_RS00645, WQO_RS00650, WQO_RS09955, WQO_RS09960, WQO_RS09965, WQO_RS09970, WQO_RS09975, WQO_RS13570, WQO_RS16150, mgrA, WQO_RS29610, WQO_RS29765, WQO_RS29770, WQO_RS29780, WQO_RS29785, WQO_RS29790, WQO_RS30520, WQO_RS32280, WQO_RS33230 -> Mixed, incl. Aldo/keto reductase family, and Organic hydroperoxide resistance protein famiy
WQO_RS00555, WQO_RS00645, WQO_RS00650, WQO_RS09955, WQO_RS09960, WQO_RS09965, WQO_RS09970, WQO_RS09975, WQO_RS13570, WQO_RS16150, mgrA, WQO_RS29610, WQO_RS30520, WQO_RS32280, WQO_RS33230 -> Mixed, incl. Aldo/keto reductase family, and Organic hydroperoxide resistance protein famiy
WQO_RS13570, WQO_RS16150, mgrA, WQO_RS29610, WQO_RS33230 -> Aryl-alcohol dehydrogenase (NADP+) activity, and Potassium channel, voltage-dependent, beta subunit, KCNAB-related
WQO_RS09955, WQO_RS09960, WQO_RS09965, WQO_RS09970, WQO_RS09975 -> Mixed, incl. Oxidoreductase, N-terminal domain, and Organic hydroperoxide resistance protein famiy
WQO_RS29765, WQO_RS29770, WQO_RS29780, WQO_RS29785, WQO_RS29790 -> Mixed, incl. Sodium Bile acid symporter family, and Aldo/keto reductase, conserved site
WQO_RS04190, bioB, bioA, bioD, WQO_RS04210, WQO_RS08310, thiE, WQO_RS08325, WQO_RS08335, thiO, thiS, thiG, WQO_RS11430, WQO_RS11435, WQO_RS14450, WQO_RS14455, WQO_RS14510, WQO_RS14515, mqnE, WQO_RS14525, ubiX, WQO_RS14535, ubiA, WQO_RS14545, thiC, WQO_RS19840, mqnD, mqnB, WQO_RS19855, WQO_RS19860, WQO_RS20680, mqnA, mqnC, WQO_RS20700, WQO_RS23235, WQO_RS23945, rsgA, WQO_RS23960, WQO_RS23965, WQO_RS23970, WQO_RS23975, rsrA, WQO_RS23990, WQO_RS23995, def-2, thiL, thiD, tdh, kbl, rsgA-2, WQO_RS28960 -> Mixed, incl. Thiamine metabolism, and Ubiquinone and other terpenoid-quinone biosynthesis
WQO_RS04190, bioB, bioA, bioD, WQO_RS04210, WQO_RS08310, thiE, WQO_RS08325, WQO_RS08335, thiO, thiS, thiG, WQO_RS11430, WQO_RS11435, thiC, WQO_RS23235, WQO_RS23945, rsgA, WQO_RS23960, WQO_RS23965, WQO_RS23970, WQO_RS23975, rsrA, WQO_RS23990, WQO_RS23995, def-2, thiL, thiD, tdh, kbl, rsgA-2, WQO_RS28960 -> Mixed, incl. Thiamine metabolism, and Biotin metabolic process
WQO_RS04190, bioB, bioA, bioD, WQO_RS04210, WQO_RS08310, thiE, WQO_RS08325, WQO_RS08335, thiO, thiS, thiG, thiC, WQO_RS23235, thiD, tdh, kbl, WQO_RS28960 -> Biotin metabolic process, and Thiamine diphosphate metabolic process
WQO_RS04190, bioB, bioA, bioD, WQO_RS28960 -> Biotin metabolic process
thiE, thiO, thiS, thiG, thiC, thiD -> Thiamine diphosphate metabolic process
WQO_RS11430, WQO_RS11435, WQO_RS23945, rsgA, WQO_RS23960, WQO_RS23965, WQO_RS23970, WQO_RS23975, rsrA, WQO_RS23990, WQO_RS23995, def-2, thiL, rsgA-2 -> Mixed, incl. Ribosomal small subunit biogenesis, and Peptide deformylase
WQO_RS23960, WQO_RS23965, WQO_RS23970, WQO_RS23975, rsrA -> Mixed, incl. Histone modification, and Detection of stimulus
